L-proline biosynthesis in Thermogutta terrifontis

Class: Amino-acid biosynthesis. Proteins placed by automatic annotation (unreviewed entries).

Sub-pathway: L-glutamate 5-semialdehyde from L-glutamate
Step 1 of 2: glutamate 5-kinase (EC 2.7.2.11). Genes: proB (THTE_0096, A0A286R9Q5)
  L-glutamate + ATP = L-glutamyl 5-phosphate + ADP [RHEA:14877]
Step 2 of 2: glutamate-5-semialdehyde dehydrogenase (EC 1.2.1.41). Genes: proA (THTE_0183, A0A286R9Y9)
  L-glutamate 5-semialdehyde + phosphate + NADP(+) = L-glutamyl 5-phosphate + NADPH + H(+) [RHEA:19541]

Sub-pathway: L-proline from L-glutamate 5-semialdehyde
Step 1 of 1: pyrroline-5-carboxylate reductase (EC 1.5.1.2). Genes: proC (THTE_2100, A0A286RFI5)
  L-proline + NADP(+) = (S)-1-pyrroline-5-carboxylate + NADPH + 2 H(+) [RHEA:14109]
  L-proline + NAD(+) = (S)-1-pyrroline-5-carboxylate + NADH + 2 H(+) [RHEA:14105]
